Heme O biosynthesis in Labilibaculum manganireducens

Class: Porphyrin-containing compound metabolism. Proteins placed by automatic annotation (unreviewed entries).

Sub-pathway: heme O from protoheme
Step 1 of 1: heme o synthase (EC 2.5.1.141). Genes: ctaB (BZG01_01685, A0A2N3IFF9)
  heme b + (2E,6E)-farnesyl diphosphate + H2O = Fe(II)-heme o + diphosphate [RHEA:28070]
